One subsystem of EMBL GEMs Mariniradius saccharolyticus AK6, a genome-scale metabolic model of Mariniradius saccharolyticus AK6: 3 reactions and 1 gene.
The model file names no subsystems; reactions are grouped by the subsystem or pathway that their identifiers have in BiGG, VMH, KEGG or MetaCyc, so a group may be only a fragment of its pathway.

reaction | equation | compartment | EC | gene rule | PMID
FMN reductase  NADPH dependent | FMN + H+ + NADPH → NADP+ + Flavin mononucleotide reduced | cytosol | - | - | -
Menauinol oxidase  72 protons | 4 H+ [cytosol] + 0.5 O2 [cytosol] + Menaquinol 7 [cytosol] → H2O [cytosol] + 4 H+ [extracellular space] + Menaquinone 7 [cytosol] | several | - | - | -
NADH dehydrogenase  Menaquinone 7  no proton | H+ + NADH + Menaquinone 7 → NAD+ + Menaquinol 7 | cytosol | - | WP_040480502.1 | -

Subsystem: Membrane bioenergetics